Organism: Candidatus Rhodoluna planktonica MWH-Dar1, genome GCF_001854225.1 (Actinomycetota); 10 of 11 orthologous groups of one pathway present.

- IlvA, Threonine deaminase (COG1171; EC 4.3.1.19): A4Z71_RS01900 (WP_070954289.1, 410 aa)
- IlvB, Acetolactate synthase large subunit (COG0028; EC 2.2.1.6): A4Z71_RS05170 (WP_070954853.1, 584 aa)
- IlvH, Acetolactate synthase small subunit (COG0440; EC 2.2.1.6): A4Z71_RS05165 (WP_070954852.1, 168 aa)
- IlvC, Ketol-acid reductoisomerase (COG0059; EC 1.1.1.86): A4Z71_RS05160 (WP_070954851.1, 341 aa)
- IlvD, Dihydroxyacid dehydratase (COG0129; EC 4.2.1.9): A4Z71_RS05175 (WP_070954854.1, 563 aa)
- LeuA, Isopropylmalate synthase (COG0119; EC 2.3.3.13): A4Z71_RS02980 (WP_070954470.1, 578 aa)
- LeuC, 3-isopropylmalate dehydratase large subunit (COG0065; EC 4.2.1.33): A4Z71_RS05055 (WP_070954832.1, 473 aa)
- LeuD, 3-isopropylmalate dehydratase small subunit (COG0066; EC 4.2.1.33): A4Z71_RS05050 (WP_070954831.1, 199 aa)
- IlvE, Branched-chain amino acid aminotransferase (COG0115; EC 2.6.1.42): A4Z71_RS02890 (WP_158512774.1, 246 aa), A4Z71_RS05115 (WP_070954842.1, 363 aa)
- AspB, Alanine aminotransferase (COG0436; EC 2.6.1.2): A4Z71_RS00930 (WP_236858544.1, 399 aa), A4Z71_RS02280 (WP_070954350.1, 372 aa)
Not found in this genome: TyrB (COG1448)

Pathway or system: Isoleucine, leucine, valine biosynthesis.
